A KEGG organism pathway
Organism: Desulfoglaeba alkanexedens (Prokaryotes > Bacteria > Thermodesulfobacteriota > Desulfoglaeba)
The steps and any description are KEGG's general ones. This genome's genes are matched to them by orthology.

Genes:
* dnaE (FDQ92_09580): DNA polymerase III subunit alpha [K02337; EC 2.7.7.7]
* dnaX (FDQ92_07690): DNA polymerase III subunit gamma/tau [K02343; EC 2.7.7.7]
* holB (FDQ92_07010): DNA polymerase III subunit delta' [K02341; EC 2.7.7.7]
* holA (FDQ92_08350): DNA polymerase III subunit delta [K02340; EC 2.7.7.7]
* FDQ92_09570: DNA polymerase III subunit chi [K02339; EC 2.7.7.7]
* dnaN (FDQ92_07475): DNA polymerase III subunit beta [K02338; EC 2.7.7.7]
* dnaB (FDQ92_12395): replicative DNA helicase [K02314; EC 5.6.2.3]
* FDQ92_12585: DNA primase [K02316; EC 2.7.7.101]
* FDQ92_09355: single-stranded DNA-binding protein [K03111]
* rnhA (FDQ92_14625): ribonuclease HI [K03469; EC 3.1.26.4]
* FDQ92_13620: ribonuclease HII [K03470; EC 3.1.26.4]
* polA (FDQ92_09180): DNA polymerase I [K02335; EC 2.7.7.7]
* ligA (FDQ92_08865): NAD-dependent DNA ligase LigA [K01972; EC 6.5.1.2]

The pathway described above: DNA replication - Desulfoglaeba alkanexedens
KEGG pathway dax03030
Class: Genetic Information Processing > Replication and repair

A complex network of interacting proteins and enzymes is required for DNA replication. Generally, DNA replication follows a multistep enzymatic pathway. At the DNA replication fork, a DNA helicase (DnaB or MCM complex) precedes the DNA synthetic machinery and unwinds the duplex parental DNA in cooperation with the SSB or RPA. On the leading strand, replication occurs continuously in a 5 to 3 direction, whereas on the lagging strand, DNA replication occurs discontinuously by synthesis and joining of short Okazaki fragments. In prokaryotes, the leading strand replication apparatus consists of a DNA polymerase (pol III core), a sliding clamp (beta), and a clamp loader (gamma delta complex). The DNA primase (DnaG) is needed to form RNA primers. Normally, during replication of the lagging-strand DNA template, an RNA primer is removed either by an RNase H or by the 5 to 3 exonuclease activity of DNA pol I, and the DNA ligase joins the Okazaki fragments. In eukaryotes, three DNA polymerases (alpha, delta, and epsilon) have been identified. DNA primase forms a permanent complex with DNA polymerase alpha. PCNA and RFC function as a clamp and a clamp loader. FEN 1 and RNase H1 remove the RNA from the Okazaki fragments and DNA ligase I joins the DNA.
